MapMan bin: Nucleotide metabolism > pyrimidines > phosphotransfers
Species: Lolium perenne
Database: MapMan bin assignment (PLAZA 5.0)
Identifier: 6.2.3
Parent bin: Nucleotide metabolism > pyrimidines
Child terms with annotated genes: Nucleotide metabolism > pyrimidines > phosphotransfers > uridylate kinase (3); Nucleotide metabolism > pyrimidines > phosphotransfers > plastidial UMP kinase (PUMPKIN) (1)

Nucleotide metabolism > pyrimidines > phosphotransfers > uridylate kinase (3):
- V3.Lp_chr2_0G1786
- V3.Lp_chr2_0G4514
- V3.Lp_chr3_0G7836

Nucleotide metabolism > pyrimidines > phosphotransfers > plastidial UMP kinase (PUMPKIN) (1):
V3.Lp_chr3_0G25468
